Phospholipid metabolism in Streptomyces coelicolor A3(2)

Class: Lipid metabolism. Proteins placed by automatic annotation (unreviewed entries).

Member: CDP-diacylglycerol--glycerol-3-phosphate 1-phosphatidyltransferase (EC 2.7.8.5). Genes: pgsA (SCO5753, O86813)
  a CDP-1,2-diacyl-sn-glycerol + sn-glycerol 3-phosphate = a 1,2-diacyl-sn-glycero-3-phospho-(1'-sn-glycero-3'-phosphate) + CMP + H(+) [RHEA:12593]
